Organism: Avicennia marina
Source: MapMan bin assignment (PLAZA 5.0)

Genes assigned to this bin (1):
- MSTRG.13196

MapMan bin: RNA biosynthesis > DNA-dependent RNA polymerase (Pol) complexes > Pol II catalytic components > subunit 2
Identifier: 15.1.2.2
Parent bin: RNA biosynthesis > DNA-dependent RNA polymerase (Pol) complexes > Pol II catalytic components
